Fatty acid biosynthesis in Allostella humosa

Class: Lipid metabolism. Proteins placed by automatic annotation (unreviewed entries).

Member: enoyl-[acyl-carrier-protein] reductase (NADH) (EC 1.3.1.9). Genes: EDC65_5433 (A0A3N1KRX7)
  a 2,3-saturated acyl-[ACP] + NAD(+) = a (2E)-enoyl-[ACP] + NADH + H(+) [RHEA:10240]
Member: beta-ketoacyl-[acyl-carrier-protein] synthase III (EC 2.3.1.180). Genes: fabH (EDC65_0260, A0A3N1MJ34)
  malonyl-[ACP] + acetyl-CoA + H(+) = 3-oxobutanoyl-[ACP] + CO2 + CoA [RHEA:12080]
Member: 3-oxoacyl-[acyl-carrier-protein] reductase (EC 1.1.1.100). Genes: EDC65_0501 (A0A3N1MC78)
  a (3R)-hydroxyacyl-[ACP] + NADP(+) = a 3-oxoacyl-[ACP] + NADPH + H(+) [RHEA:17397]
Member: beta-ketoacyl-[acyl-carrier-protein] synthase I (EC 2.3.1.41); beta-ketoacyl-[acyl-carrier-protein] synthase II (EC 2.3.1.179). Genes: EDC65_0503 (A0A3N1MDX6)
  a fatty acyl-[ACP] + malonyl-[ACP] + H(+) = a 3-oxoacyl-[ACP] + holo-[ACP] + CO2 [RHEA:22836]
  (9Z)-hexadecenoyl-[ACP] + malonyl-[ACP] + H(+) = 3-oxo-(11Z)-octadecenoyl-[ACP] + holo-[ACP] + CO2 [RHEA:55040]
Other members. Genes: acpP (EDC65_0502, A0A3N1M1D5), EDC65_1513 (A0A3N1M7R1)
